Tetrahydrofolate biosynthesis in Brucella suis 1330

Class: Cofactor biosynthesis. Proteins placed by automatic annotation (unreviewed entries).

Sub-pathway: 2-amino-4-hydroxy-6-hydroxymethyl-7,8-dihydropteridine diphosphate from 7,8-dihydroneopterin triphosphate
Step 3 of 4: dihydroneopterin aldolase (EC 4.1.2.25). Genes: folB (BS1330_I1026, A0A0H3G6W0)
  7,8-dihydroneopterin = 6-hydroxymethyl-7,8-dihydropterin + glycolaldehyde [RHEA:10540]

Sub-pathway: 7,8-dihydrofolate from 2-amino-4-hydroxy-6-hydroxymethyl-7,8-dihydropteridine diphosphate and 4-aminobenzoate
Step 1 of 2: dihydropteroate synthase (EC 2.5.1.15). Genes: folP (BS1330_I1025, A0A0H3G338)
  (7,8-dihydropterin-6-yl)methyl diphosphate + 4-aminobenzoate = 7,8-dihydropteroate + diphosphate [RHEA:19949]
Step 2 of 2: tetrahydrofolate synthase (EC 6.3.2.17). Genes: folC (BS1330_I2100, A0A0H3G9N9)
  (6S)-5,6,7,8-tetrahydrofolyl-(gamma-L-Glu)(n) + L-glutamate + ATP = (6S)-5,6,7,8-tetrahydrofolyl-(gamma-L-Glu)(n+1) + ADP + phosphate + H(+) [RHEA:10580]

Sub-pathway: 5,6,7,8-tetrahydrofolate from 7,8-dihydrofolate
Step 1 of 1: dihydrofolate reductase (EC 1.5.1.3). Genes: folA (BS1330_I1392, A0A0H3GCC8)
  (6S)-5,6,7,8-tetrahydrofolate + NADP(+) = 7,8-dihydrofolate + NADPH + H(+) [RHEA:15009]

Not placed at a step:
Other members. Genes: folK (BS1330_I1027, A0A0H3G7H4)
